Hexose metabolism in Ramazzottius varieornatus

Class: Carbohydrate metabolism. Proteins placed by automatic annotation (unreviewed entries).

Member: aldose 1-epimerase (EC 5.1.3.3). Genes: RvY_05967-1 (RvY_05967, A0A1D1UXF1), RvY_04795-1 (RvY_04795, A0A1D1UYG6)
  alpha-D-glucose = beta-D-glucose [RHEA:10264]
  alpha-D-galactose = beta-D-galactose [RHEA:28675]
Member: hexokinase (EC 2.7.1.1); glucokinase (EC 2.7.1.2). Genes: RvY_04713-1 (RvY_04713, A0A1D1USK5)
  D-glucose + ATP = D-glucose 6-phosphate + ADP + H(+) [RHEA:17825]
  a D-hexose + ATP = a D-hexose 6-phosphate + ADP + H(+) [RHEA:22740]
  D-fructose + ATP = D-fructose 6-phosphate + ADP + H(+) [RHEA:16125]
  D-mannose + ATP = D-mannose 6-phosphate + ADP + H(+) [RHEA:11028]
